1-deoxy-D-xylulose 5-phosphate biosynthesis in Planosporangium flavigriseum

Class: Metabolic intermediate biosynthesis. Proteins placed by automatic annotation (unreviewed entries).

Sub-pathway: 1-deoxy-D-xylulose 5-phosphate from D-glyceraldehyde 3-phosphate and pyruvate
Step 1 of 1: 1-deoxy-D-xylulose-5-phosphate synthase (EC 2.2.1.7). Genes: dxs (Pfl04_30630, A0A8J3PMT9)
  D-glyceraldehyde 3-phosphate + pyruvate + H(+) = 1-deoxy-D-xylulose 5-phosphate + CO2 [RHEA:12605]
